Adenosylcobalamin biosynthesis in Novosphingobium pentaromativorans US6-1

Class: Cofactor biosynthesis. Proteins placed by automatic annotation (unreviewed entries).

Sub-pathway: cob(II)yrinate a,c-diamide from sirohydrochlorin (anaerobic route)
Step 10 of 10: cobyrinate a,c-diamide synthase (glutamine-hydrolyzing) (EC 6.3.5.11). Genes: cbiA (NSU_0572, G6E8A1)
  cob(II)yrinate + 2 L-glutamine + 2 ATP + 2 H2O = cob(II)yrinate a,c diamide + 2 L-glutamate + 2 ADP + 2 phosphate + 2 H(+) [RHEA:26289]

Sub-pathway: adenosylcobalamin from cob(II)yrinate a,c-diamide
Step 2 of 7: corrinoid adenosyltransferase (EC 2.5.1.17). Genes: NSU_4271 (G6EIV0)
  2 cob(II)yrinate a,c diamide + reduced [electron-transfer flavoprotein] + 2 ATP = 2 adenosylcob(III)yrinate a,c-diamide + 2 triphosphate + oxidized [electron-transfer flavoprotein] + 3 H(+) [RHEA:11528]
  2 cob(II)alamin + reduced [electron-transfer flavoprotein] + 2 ATP = 2 adenosylcob(III)alamin + 2 triphosphate + oxidized [electron-transfer flavoprotein] + 3 H(+) [RHEA:28671]
Step 2 of 7: corrinoid adenosyltransferase (EC 2.5.1.17). Genes: NSU_1809 (G6EBT8)
  2 cob(II)alamin + reduced [electron-transfer flavoprotein] + 2 ATP = 2 adenosylcob(III)alamin + 2 triphosphate + oxidized [electron-transfer flavoprotein] + 3 H(+) [RHEA:28671]
  2 cob(II)yrinate a,c diamide + reduced [electron-transfer flavoprotein] + 2 ATP = 2 adenosylcob(III)yrinate a,c-diamide + 2 triphosphate + oxidized [electron-transfer flavoprotein] + 3 H(+) [RHEA:11528]
Step 5 of 7: adenosylcobinamide-phosphate guanylyltransferase (EC 2.7.7.62); adenosylcobinamide kinase (EC 2.7.1.156). Genes: NSU_4280 (G6EIV9)
  adenosylcob(III)inamide phosphate + GTP + H(+) = adenosylcob(III)inamide-GDP + diphosphate [RHEA:22712]
  adenosylcob(III)inamide + GTP = adenosylcob(III)inamide phosphate + GDP + H(+) [RHEA:15765]
  adenosylcob(III)inamide + ATP = adenosylcob(III)inamide phosphate + ADP + H(+) [RHEA:15769]
Step 7 of 7: adenosylcobinamide-GDP ribazoletransferase (EC 2.7.8.26). Genes: cobS (NSU_4276, G6EIV5)
  alpha-ribazole + adenosylcob(III)inamide-GDP = adenosylcob(III)alamin + GMP + H(+) [RHEA:16049]
  alpha-ribazole 5'-phosphate + adenosylcob(III)inamide-GDP = adenosylcob(III)alamin 5'-phosphate + GMP + H(+) [RHEA:23560]

Not placed at a step:
Other members. Genes: NSU_0573 (G6E8A2), NSU_0575 (G6E8A4), NSU_0576 (G6E8A5), NSU_0577 (G6E8A6), NSU_0578 (G6E8A7), NSU_0579 (G6E8A8), cobD (NSU_4278, G6EIV7), cobQ (NSU_4279, G6EIV8)
